Organism: Oropetium thomaeum
Source: MapMan bin assignment (PLAZA 5.0)

Ribose-phosphate diphosphokinase (2):
Ot_Chr1_g19246, Ot_Chr3_g12362

ATP phosphoribosyl transferase (1):
Ot_Chr2_g05536

Bifunctional phosphoribosyl-ATP diphosphatase and phosphoribosyl-AMP cyclohydrolase (2):
Ot_Chr2_g17401, Ot_Chr5_gn35929

Phosphoribosyl-formimino-AICAR-phosphate isomerase (1):
Ot_Chr5_g05141

Imidazoleglycerol-phosphate synthase (1):
Ot_Chr4_g00743

Imidazoleglycerol-phosphate dehydratase (1):
Ot_Chr6_g01701

Histidinol-phosphate aminotransferase (1):
Ot_Chr1_g19279

Histidinol-phosphate phosphatase (1):
Ot_Chr3_gn34128

Histidinol dehydrogenase (1):
Ot_Chr3_g09803

MapMan bin: Amino acid metabolism > biosynthesis > glutamate family > histidine
Identifier: 4.1.1.2
Parent bin: Amino acid metabolism > biosynthesis > glutamate family
Child terms with annotated genes: Amino acid metabolism > biosynthesis > glutamate family > histidine > ribose-phosphate diphosphokinase (2); Amino acid metabolism > biosynthesis > glutamate family > histidine > ATP phosphoribosyl transferase (1); Amino acid metabolism > biosynthesis > glutamate family > histidine > bifunctional phosphoribosyl-ATP diphosphatase and phosphoribosyl-AMP cyclohydrolase (2); Amino acid metabolism > biosynthesis > glutamate family > histidine > phosphoribosyl-formimino-AICAR-phosphate isomerase (1); Amino acid metabolism > biosynthesis > glutamate family > histidine > imidazoleglycerol-phosphate synthase (1); Amino acid metabolism > biosynthesis > glutamate family > histidine > imidazoleglycerol-phosphate dehydratase (1); Amino acid metabolism > biosynthesis > glutamate family > histidine > histidinol-phosphate aminotransferase (1); Amino acid metabolism > biosynthesis > glutamate family > histidine > histidinol-phosphate phosphatase (1); Amino acid metabolism > biosynthesis > glutamate family > histidine > histidinol dehydrogenase (1)
